D-glucarate degradation in Limoniibacter endophyticus

Class: Carbohydrate acid metabolism. Proteins placed by automatic annotation (unreviewed entries).

Sub-pathway: 2,5-dioxopentanoate from D-glucarate
Step 2 of 2: 5-dehydro-4-deoxyglucarate dehydratase (EC 4.2.1.41). Genes: GCM10010136_19460 (A0A8J3DMV8)
  5-dehydro-4-deoxy-D-glucarate + H(+) = 2,5-dioxopentanoate + CO2 + H2O [RHEA:24608]
